ABC transporters - Herbiconiux salviae
KEGG pathway hea02010
Organism: Herbiconiux salviae (Prokaryotes > Bacteria > Actinomycetota > Herbiconiux)
The steps and any description are KEGG's general ones. This genome's genes are matched to them by orthology.
Class: Environmental Information Processing > Membrane transport

[Interactions and regulation (reference wiring, genes placed by orthology)]
- Orthophosphate is linked to the complex of HL652_01755 [pstB] + pstA + pstC + pstS (relation type not given).
- Lipopolysaccharide is linked to HL652_12860 [wzt] (relation type not given).
- Hemine is linked to the complex of HL652_13065 [hrtA] + HL652_13070 [hrtB] (relation type not given).
- Spermidine/Putrescine is linked to the complex of HL652_06185 [potA]/HL652_18095 [potA] + HL652_06190 [potB]/HL652_18080 [potB] + HL652_06195 [potC]/HL652_18085 [potC] + HL652_06180 [potD]/HL652_18090 [potD] (relation type not given).
- Fe3+ is linked to the complex of HL652_16320 [afuC] + HL652_16315 [afuB] + HL652_16310 [afuA] (relation type not given).
- Molybdate is linked to the complex of HL652_05575 [modC] + modB + modA (relation type not given).
- L-Glutamate is linked to the complex of HL652_05010 [gluA] + HL652_05025 [gluD] + HL652_05020 [gluC] + HL652_05015 [gluB] (relation type not given).
- Maltose/Maltodextrin is linked to ugpC (relation type not given).
- Betaine/Choline/L-Proline is linked to the complex of HL652_04720 [opuA] + HL652_04725 [opuBD]/HL652_04730 [opuBD] + HL652_04735 [opuC] (relation type not given).
- Galactose oligosaccharide/Cyclomaltodextrin/Maltodextrin is linked to ugpC (relation type not given).
- L-Valine/L-Leucine/L-Isoleucine is linked to the complex of HL652_01455 [livF] group (HL652_01455 [livF], HL652_03065 [livF], HL652_17195 [livF], HL652_17910 [livF], HL652_19870 [livF]) + HL652_01460 [livG] group (HL652_01460 [livG], HL652_03060 [livG], HL652_17915 [livG], HL652_19805 [livG], HL652_19875 [livG]) + HL652_17920 [livM]/HL652_19820 [livM]/HL652_01465 [livM] + HL652_03055 [livH] group (HL652_03055 [livH], HL652_17905 [livH], HL652_19815 [livH], HL652_19880 [livH], HL652_01470 [livH]) + HL652_01435 [livK] group (HL652_01435 [livK], HL652_01440 [livK], HL652_03050 [livK], HL652_17210 [livK], HL652_17900 [livK], HL652_19810 [livK], HL652_19885 [livK]) (relation type not given).
- Melibiose/Raffinose/Isomaltotriose is linked to the complex of ugpC + HL652_02615 [msmG] group (HL652_02615 [msmG], HL652_15565 [msmG], HL652_17110 [msmG], HL652_20240 [msmG], HL652_20420 [msmG], HL652_19980 [msmG]) + HL652_02610 [msmF] group (HL652_02610 [msmF], HL652_15570 [msmF], HL652_16760 [msmF], HL652_17115 [msmF], HL652_17555 [msmF], HL652_19985 [msmF], HL652_20235 [msmF], HL652_20415 [msmF]) + HL652_02605 [msmE] group (HL652_02605 [msmE], HL652_15575 [msmE], HL652_16770 [msmE], HL652_17125 [msmE], HL652_17550 [msmE], HL652_19990 [msmE], HL652_20245 [msmE], HL652_20405 [msmE]) (relation type not given).
- Lactose/L-Arabinose is linked to the complex of HL652_16985 [lacG] + HL652_16980 [lacF] + HL652_16975 [lacE] (relation type not given).
- Mannitol/D-Sorbitol is linked to ugpC (relation type not given).
- Sucrose/Maltose/alpha,alpha-Trehalose is linked to the complex of HL652_14325 [aglE] + ugpC + HL652_14315 [aglG] + HL652_14320 [aglF] (relation type not given).
- Oligopeptide is linked to the complex of HL652_10100 [oppF] + HL652_10105 [oppC] + HL652_10110 [oppB] + HL652_10115 [oppA] (relation type not given).
- alpha,alpha-Trehalose/Maltose is linked to the complex of HL652_00185 [thuG] + HL652_00180 [thuF] + HL652_00175 [thuE] (relation type not given).
- Cellobiose is linked to the complex of ugpC + HL652_17485 [cebG]/HL652_21305 [cebG] + HL652_17490 [cebF]/HL652_21300 [cebF] + HL652_17495 [cebE]/HL652_21295 [cebE] (relation type not given).
- alpha-1,5-L-Arabinobiose/alpha-1,5-L-Arabinotriose/alpha-1,5-L-Arabinotetraose is linked to ugpC (relation type not given).
- Chitobiose is linked to the complex of HL652_01645 [dasC] + HL652_01640 [dasB] + HL652_01635 [dasA] + ugpC (relation type not given).
- Coelichelin/Fe-enterobactin is linked to the complex of HL652_19520 [desE]/HL652_12025 [fagD] + HL652_02660 [fepD]/HL652_12010 [fepD]/HL652_19535 [fepD] + HL652_12020 [fepC]/HL652_19525 [fepC] + HL652_02655 [fepG]/HL652_12015 [fepG]/HL652_19530 [fepG] (relation type not given).
- D-Glucose/D-Mannose is linked to ugpC (relation type not given).
- Adenosine/Inosine/Uridine is linked to the complex of HL652_09240 [bmpA] group (HL652_09240 [bmpA], HL652_11510 [bmpA], HL652_13195 [bmpA], HL652_13200 [bmpA], HL652_14545 [bmpA], HL652_14700 [bmpA]) + HL652_09220 [nupC] group (HL652_09220 [nupC], HL652_13180 [nupC], HL652_14560 [nupC], HL652_14685 [nupC]) + HL652_09235 [nupA] group (HL652_09235 [nupA], HL652_13190 [nupA], HL652_14550 [nupA], HL652_14695 [nupA]) + HL652_09225 [nupB] group (HL652_09225 [nupB], HL652_13185 [nupB], HL652_14555 [nupB], HL652_14690 [nupB]) (relation type not given).
- AI-2/D-Ribose/D-Xylose is linked to the complex of HL652_15325 [rbsA] group (HL652_15325 [rbsA], HL652_07355 [rbsA], HL652_00295 [rbsA], HL652_21225 [rbsA], HL652_15870 [rbsA], HL652_03305 [rbsA], HL652_03585 [rbsA], HL652_11205 [rbsA], HL652_15410 [rbsA], HL652_15845 [rbsA], HL652_16155 [rbsA], HL652_16595 [rbsA], HL652_00900 [rbsA]) + HL652_03300 [rbsC] group (HL652_03300 [rbsC], HL652_15320 [rbsC], HL652_00300 [rbsC], HL652_00895 [rbsC], HL652_02350 [rbsC], HL652_02355 [rbsC], HL652_03590 [rbsC], HL652_05390 [rbsC], HL652_07360 [rbsC], HL652_11200 [rbsC], HL652_15415 [rbsC], HL652_15835 [rbsC], HL652_15840 [rbsC], HL652_15880 [rbsC], HL652_16150 [rbsC], HL652_16160 [rbsC], HL652_16600 [rbsC], HL652_16605 [rbsC], HL652_17785 [rbsC], HL652_19625 [rbsC], HL652_19635 [rbsC], HL652_21220 [rbsC]) + HL652_15850 [rbsB] group (HL652_15850 [rbsB], HL652_07350 [rbsB], HL652_11215 [rbsB], HL652_11210 [rbsB], HL652_15315 [rbsB], HL652_00890 [rbsB], HL652_02365 [rbsB], HL652_03310 [rbsB], HL652_03595 [rbsB], HL652_05395 [rbsB], HL652_15405 [rbsB], HL652_15795 [rbsB], HL652_15875 [rbsB], HL652_16165 [rbsB], HL652_16590 [rbsB], HL652_19630 [rbsB], HL652_21230 [rbsB], HL652_00290 [rbsB]) (relation type not given).
- D-Galactofuranose is linked to the complex of HL652_02265 [ytfQ] + HL652_02270 [ytfR] + yjfF/HL652_02275 [ytfT] (relation type not given).
- Biotin is linked to the complex of HL652_17395 [bioN] + HL652_17390 [bioM] + HL652_17385 [bioY] (relation type not given).
- D-Fructose is linked to the complex of HL652_14615 [frcA]/HL652_17780 [frcA] + HL652_14620 [frcC] + HL652_14625 [frcB] (relation type not given).
- D-Rhamnose is linked to the complex of HL652_20110 [rhaT] + HL652_20100 [rhaQ] + HL652_20105 [rhaP] + rhaS (relation type not given).
- Biotin is linked to the complex of HL652_04155 [ecfT]/HL652_15065 [ecfT] + HL652_17385 [bioY] (relation type not given).

[Genes]
- modA (HL652_05585): molybdate ABC transporter substrate-binding protein [K02020]
- modB (HL652_05580): molybdate ABC transporter permease subunit [K02018]
- HL652_05575: ABC transporter ATP-binding protein [K02017; EC 7.3.2.5]
- HL652_16310: ABC transporter substrate-binding protein [K02012]
- HL652_16315: iron ABC transporter permease [K02011]
- HL652_16320: ABC transporter ATP-binding protein [K02010; EC 7.2.2.7]
- HL652_06180: spermidine/putrescine ABC transporter substrate-binding protein [K11069]
- HL652_18090: spermidine/putrescine ABC transporter substrate-binding protein [K11069]
- HL652_06195: ABC transporter permease [K11070]
- HL652_18085: ABC transporter permease [K11070]
- HL652_06190: ABC transporter permease [K11071]
- HL652_18080: ABC transporter permease [K11071]
- HL652_06185: ABC transporter ATP-binding protein [K11072; EC 7.6.2.11]
- HL652_18095: ABC transporter ATP-binding protein [K11072; EC 7.6.2.11]
- HL652_04735: ABC transporter substrate-binding protein [K05845]
- HL652_04725: ABC transporter permease [K05846]
- HL652_04730: ABC transporter permease [K05846]
- HL652_04720: ATP-binding cassette domain-containing protein [K05847; EC 7.6.2.9]
- ugpC (HL652_01865): sn-glycerol-3-phosphate ABC transporter ATP-binding protein UgpC [K10112; EC 7.5.2.-]
- ugpC (HL652_02975): sn-glycerol-3-phosphate ABC transporter ATP-binding protein UgpC [K10112; EC 7.5.2.-]
- HL652_02605: extracellular solute-binding protein [K10117]
- HL652_15575: extracellular solute-binding protein [K10117]
- HL652_16770: extracellular solute-binding protein [K10117]
- HL652_17125: extracellular solute-binding protein [K10117]
- HL652_17550: extracellular solute-binding protein [K10117]
- HL652_19990: carbohydrate ABC transporter substrate-binding protein [K10117]
- HL652_20245: extracellular solute-binding protein [K10117]
- HL652_20405: extracellular solute-binding protein [K10117]
- HL652_02610: sugar ABC transporter permease [K10118]
- HL652_15570: sugar ABC transporter permease [K10118]
- HL652_16760: sugar ABC transporter permease [K10118]
- HL652_17115: sugar ABC transporter permease [K10118]
- HL652_17555: sugar ABC transporter permease [K10118]
- HL652_19985: sugar ABC transporter permease [K10118]
- HL652_20235: sugar ABC transporter permease [K10118]
- HL652_20415: sugar ABC transporter permease [K10118]
- HL652_02615: carbohydrate ABC transporter permease [K10119]
- HL652_15565: carbohydrate ABC transporter permease [K10119]
- HL652_17110: carbohydrate ABC transporter permease [K10119]
- HL652_20240: carbohydrate ABC transporter permease [K10119]
- HL652_20420: carbohydrate ABC transporter permease [K10119]
- HL652_19980: carbohydrate ABC transporter permease [K10119]
- HL652_16975: extracellular solute-binding protein [K10188]
- HL652_16980: sugar ABC transporter permease [K10189]
- HL652_16985: carbohydrate ABC transporter permease [K10190]
- HL652_14325: extracellular solute-binding protein [K10232]
- HL652_14320: sugar ABC transporter permease [K10233]
- HL652_14315: carbohydrate ABC transporter permease [K10234]
- HL652_00175: ABC transporter substrate-binding protein [K10236]
- HL652_00180: sugar ABC transporter permease [K10237]
- HL652_00185: carbohydrate ABC transporter permease [K10238]
- HL652_17495: extracellular solute-binding protein [K10240]
- HL652_21295: carbohydrate ABC transporter substrate-binding protein [K10240]
- HL652_17490: sugar ABC transporter permease [K10241]
- HL652_21300: sugar ABC transporter permease [K10241]
- HL652_17485: carbohydrate ABC transporter permease [K10242]
- HL652_21305: carbohydrate ABC transporter permease [K10242]
- HL652_01635: extracellular solute-binding protein [K17329]
- HL652_01640: sugar ABC transporter permease [K17330]
- HL652_01645: carbohydrate ABC transporter permease [K17331]
- HL652_14205: sugar-binding protein [K10546]
- HL652_14195: sugar ABC transporter permease [K10547]
- HL652_14190: sugar ABC transporter ATP-binding protein [K10548; EC 7.5.2.-]
- HL652_14200: ATP-binding cassette domain-containing protein [K10548; EC 7.5.2.-]
- HL652_09240: BMP family ABC transporter substrate-binding protein [K07335]
- HL652_11510: BMP family ABC transporter substrate-binding protein [K07335]
- HL652_13195: BMP family ABC transporter substrate-binding protein [K07335]
- HL652_13200: BMP family ABC transporter substrate-binding protein [K07335]
- HL652_14545: BMP family ABC transporter substrate-binding protein [K07335]
- HL652_14700: BMP family ABC transporter substrate-binding protein [K07335]
- HL652_09225: ABC transporter permease [K23535]
- HL652_13185: ABC transporter permease [K23535]
- HL652_14555: ABC transporter permease [K23535]
- HL652_14690: ABC transporter permease [K23535]
- HL652_09220: ABC transporter permease [K23536]
- HL652_13180: ABC transporter permease [K23536]
- HL652_14560: ABC transporter permease [K23536]
- HL652_14685: ABC transporter permease [K23536]
- HL652_09235: ATP-binding cassette domain-containing protein [K23537]
- HL652_13190: ABC transporter ATP-binding protein [K23537]
- HL652_14550: ABC transporter ATP-binding protein [K23537]
- HL652_14695: ABC transporter ATP-binding protein [K23537]
- HL652_15850: sugar ABC transporter substrate-binding protein [K10439]
- HL652_07350: sugar ABC transporter substrate-binding protein [K10439]
- HL652_11215: substrate-binding domain-containing protein [K10439]
- HL652_11210: hypothetical protein [K10439]
- HL652_15315: substrate-binding domain-containing protein [K10439]
- HL652_00890: substrate-binding domain-containing protein [K10439]
- HL652_02365: ABC transporter substrate-binding protein [K10439]
- HL652_03310: substrate-binding domain-containing protein [K10439]
- HL652_03595: substrate-binding domain-containing protein [K10439]
- HL652_05395: substrate-binding domain-containing protein [K10439]
- HL652_15405: substrate-binding domain-containing protein [K10439]
- HL652_15795: sugar ABC transporter substrate-binding protein [K10439]
- HL652_15875: substrate-binding domain-containing protein [K10439]
- HL652_16165: sugar ABC transporter substrate-binding protein [K10439]
- HL652_16590: substrate-binding domain-containing protein [K10439]
- HL652_19630: substrate-binding domain-containing protein [K10439]
- HL652_21230: substrate-binding domain-containing protein [K10439]
- HL652_00290: sugar ABC transporter substrate-binding protein [K10439]
- HL652_03300: ABC transporter permease [K10440]
- HL652_15320: ABC transporter permease [K10440]
- HL652_00300: ABC transporter permease [K10440]
- HL652_00895: ABC transporter permease [K10440]
- HL652_02350: ABC transporter permease [K10440]
- HL652_02355: ATP-binding cassette domain-containing protein [K10440]
- HL652_03590: ABC transporter permease [K10440]
- HL652_05390: ABC transporter permease [K10440]
- HL652_07360: ABC transporter permease [K10440]
- HL652_11200: ABC transporter permease [K10440]
- HL652_15415: ABC transporter permease [K10440]
- HL652_15835: ABC transporter permease [K10440]
- HL652_15840: ABC transporter permease [K10440]
- HL652_15880: ABC transporter permease [K10440]
- HL652_16150: ABC transporter permease [K10440]
- HL652_16160: ABC transporter permease [K10440]
- HL652_16600: ABC transporter permease [K10440]
- HL652_16605: ABC transporter permease [K10440]
- HL652_17785: ABC transporter permease [K10440]
- HL652_19625: ABC transporter permease [K10440]
- HL652_19635: ATP-binding cassette domain-containing protein [K10440]
- HL652_21220: ABC transporter permease [K10440]
- HL652_15325: sugar ABC transporter ATP-binding protein [K10441; EC 7.5.2.7]
- HL652_07355: sugar ABC transporter ATP-binding protein [K10441; EC 7.5.2.7]
- HL652_00295: sugar ABC transporter ATP-binding protein [K10441; EC 7.5.2.7]
- HL652_21225: sugar ABC transporter ATP-binding protein [K10441; EC 7.5.2.7]
- HL652_15870: sugar ABC transporter ATP-binding protein [K10441; EC 7.5.2.7]
- HL652_03305: sugar ABC transporter ATP-binding protein [K10441; EC 7.5.2.7]
- HL652_03585: sugar ABC transporter ATP-binding protein [K10441; EC 7.5.2.7]
- HL652_11205: sugar ABC transporter ATP-binding protein [K10441; EC 7.5.2.7]
- HL652_15410: sugar ABC transporter ATP-binding protein [K10441; EC 7.5.2.7]
- HL652_15845: sugar ABC transporter ATP-binding protein [K10441; EC 7.5.2.7]
- HL652_16155: sugar ABC transporter ATP-binding protein [K10441; EC 7.5.2.7]
- HL652_16595: sugar ABC transporter ATP-binding protein [K10441; EC 7.5.2.7]
- HL652_00900: sugar ABC transporter ATP-binding protein [K10441; EC 7.5.2.7]
- rbsD (HL652_20335): D-ribose pyranase [K06726; EC 5.4.99.62]
- HL652_02265: ABC transporter substrate-binding protein [K23508]
- HL652_02275: ABC transporter permease [K23509]
- yjfF (HL652_02280): sugar ABC transporter permease YjfF [K23509]
- HL652_02270: sugar ABC transporter ATP-binding protein [K10820; EC 7.5.2.9]
- HL652_14625: substrate-binding domain-containing protein [K10552]
- HL652_14620: ABC transporter permease [K10553]
- HL652_14615: sugar ABC transporter ATP-binding protein [K10554]
- HL652_17780: sugar ABC transporter ATP-binding protein [K10554]
- rhaS (HL652_20095): rhamnose ABC transporter substrate-binding protein [K10559]
- HL652_20105: ABC transporter permease [K10560]
- HL652_20100: ABC transporter permease [K10561]
- HL652_20110: sugar ABC transporter ATP-binding protein [K10562; EC 7.5.2.-]
- pstS (HL652_01740): phosphate ABC transporter substrate-binding protein PstS [K02040]
- pstC (HL652_01745): phosphate ABC transporter permease subunit PstC [K02037]
- pstA (HL652_01750): phosphate ABC transporter permease PstA [K02038]
- HL652_01755: phosphate ABC transporter ATP-binding protein [K02036; EC 7.3.2.1]
- HL652_05015: glutamate ABC transporter substrate-binding protein [K10005]
- HL652_05020: amino acid ABC transporter permease [K10006]
- HL652_05025: ABC transporter permease subunit [K10007]
- HL652_05010: amino acid ABC transporter ATP-binding protein [K10008; EC 7.4.2.1]
- HL652_01435: ABC transporter substrate-binding protein [K01999]
- HL652_01440: ABC transporter substrate-binding protein [K01999]
- HL652_03050: ABC transporter substrate-binding protein [K01999]
- HL652_17210: ABC transporter substrate-binding protein [K01999]
- HL652_17900: ABC transporter substrate-binding protein [K01999]
- HL652_19810: ABC transporter substrate-binding protein [K01999]
- HL652_19885: ABC transporter substrate-binding protein [K01999]
- HL652_03055: ABC transporter permease [K01997]
- HL652_17905: branched-chain amino acid ABC transporter permease [K01997]
- HL652_19815: branched-chain amino acid ABC transporter permease [K01997]
- HL652_19880: ABC transporter permease [K01997]
- HL652_01470: branched-chain amino acid ABC transporter permease [K01997]
- HL652_17920: branched-chain amino acid ABC transporter permease [K01998]
- HL652_19820: branched-chain amino acid ABC transporter permease [K01998]
- HL652_01465: branched-chain amino acid ABC transporter permease [K01998]
- HL652_01460: ABC transporter ATP-binding protein [K01995]
- HL652_03060: ABC transporter ATP-binding protein [K01995]
- HL652_17915: ABC transporter ATP-binding protein [K01995]
- HL652_19805: ATP-binding cassette domain-containing protein [K01995]
- HL652_19875: ABC transporter ATP-binding protein [K01995]
- HL652_01455: ABC transporter ATP-binding protein [K01996]
- HL652_03065: ATP-binding cassette domain-containing protein [K01996]
- HL652_17195: ABC transporter ATP-binding protein [K01996]
- HL652_17910: ABC transporter ATP-binding protein [K01996]
- HL652_19870: ABC transporter ATP-binding protein [K01996]
- HL652_10115: ABC transporter substrate-binding protein [K15580]
- HL652_10110: ABC transporter permease [K15581]
- HL652_10105: ABC transporter permease [K15582]
- HL652_10100: ABC transporter ATP-binding protein [K10823]
- HL652_19520: ABC transporter substrate-binding protein [K25287]
- HL652_12025: ABC transporter substrate-binding protein [K25286]
- HL652_02660: iron chelate uptake ABC transporter family permease subunit [K23186]
- HL652_12010: iron chelate uptake ABC transporter family permease subunit [K23186]
- HL652_19535: iron ABC transporter permease [K23186]
- HL652_02655: iron chelate uptake ABC transporter family permease subunit [K23187]
- HL652_12015: iron chelate uptake ABC transporter family permease subunit [K23187]
- HL652_19530: iron chelate uptake ABC transporter family permease subunit [K23187]
- HL652_12020: ABC transporter ATP-binding protein [K23188; EC 7.2.2.17, 7.2.2.-]
- HL652_19525: ABC transporter ATP-binding protein [K23188; EC 7.2.2.17, 7.2.2.-]
- HL652_17385: biotin transporter BioY [K03523]
- HL652_17395: energy-coupling factor transporter transmembrane protein EcfT [K16783]
- HL652_17390: ABC transporter ATP-binding protein [K16784; EC 7.6.2.-]
- HL652_04155: energy-coupling factor transporter transmembrane protein EcfT [K16785]
- HL652_15065: energy-coupling factor transporter transmembrane protein EcfT [K16785]
- HL652_12860: ABC transporter ATP-binding protein [K09691; EC 7.5.2.14]
- HL652_13070: ABC transporter permease [K09813]
- HL652_13065: ABC transporter ATP-binding protein [K09814; EC 7.6.2.-]
- HL652_09455: ABC transporter permease [K09811]
- HL652_01700: ABC transporter ATP-binding protein [K18887]
- HL652_01695: ABC transporter ATP-binding protein [K18888]
- HL652_04760: thiol reductant ABC exporter subunit CydC [K16012]
- cydD (HL652_04755): thiol reductant ABC exporter subunit CydD [K16013]
